Spliceosome - Macaca fascicularis (crab-eating macaque)
KEGG pathway mcf03040
Organism: Macaca fascicularis (crab-eating macaque) (Eukaryotes > Animals > Mammals > Primates)
Genes are placed on KEGG's reference pathway by orthology. The organism may not use every step.
Class: Genetic Information Processing > Transcription

After transcription, eukaryotic mRNA precursors contain protein-coding exons and noncoding introns. In the following splicing, introns are excised and exons are joined by a macromolecular complex, the spliceosome. The standard spliceosome is made up of five small nuclear ribonucleoproteins (snRNPs), U1, U2, U4, U5, and U6 snRNPs, and several spliceosome-associated proteins (SAPs). Spliceosomes are not a simple stable complex, but a dynamic family of particles that assemble on the mRNA precursor and help fold it into a conformation that allows transesterification to proceed. Various spliceosome forms (e.g. A-, B- and C-complexes) have been identified.

Genes
123570623: U1 spliceosomal RNA [K14276]
107128305: U1 spliceosomal RNA [K14276]
123567368: U1 spliceosomal RNA [K14276]
123570629: U1 spliceosomal RNA [K14276]
123570626: U1 spliceosomal RNA [K14276]
123570131: U1 spliceosomal RNA [K14276]
123573742: U1 spliceosomal RNA [K14276]
123570743: U1 spliceosomal RNA [K14276]
123573277: U1 spliceosomal RNA [K14276]
123573280: U1 spliceosomal RNA [K14276]
123574316: U1 spliceosomal RNA [K14276]
123570622: U1 spliceosomal RNA [K14276]
123572096: U1 spliceosomal RNA [K14276]
123570120: U1 spliceosomal RNA [K14276]
123573282: U1 spliceosomal RNA [K14276]
123573753: U1 spliceosomal RNA [K14276]
123575426: U1 spliceosomal RNA [K14276]
123574851: U1 spliceosomal RNA [K14276]
123572123: U1 spliceosomal RNA [K14276]
123568160: U1 spliceosomal RNA [K14276]
123569604: U1 spliceosomal RNA [K14276]
123570638: U1 spliceosomal RNA [K14276]
123570640: U1 spliceosomal RNA [K14276]
123569922: U1 spliceosomal RNA [K14276]
123574317: U1 spliceosomal RNA [K14276]
123571532: U1 spliceosomal RNA [K14276]
123574320: U2 spliceosomal RNA [K14277]
123568203: U2 spliceosomal RNA [K14277]
123574324: U2 spliceosomal RNA [K14277]
123569282: U2 spliceosomal RNA [K14277]
123568979: U2 spliceosomal RNA [K14277]
123573285: U2 spliceosomal RNA [K14277]
123567392: U2 spliceosomal RNA [K14277]
123571592: U2 spliceosomal RNA [K14277]
123568981: U2 spliceosomal RNA [K14277]
123567838: U4 spliceosomal RNA [K14278]
123567837: U4 spliceosomal RNA [K14278]
123568554: U4 spliceosomal RNA [K14278]
123570749: U4 spliceosomal RNA [K14278]
123569315: U4 spliceosomal RNA [K14278]
123569676: U4 spliceosomal RNA [K14278]
123569932: U4 spliceosomal RNA [K14278]
123572723: U4 spliceosomal RNA [K14278]
123568991: U4 spliceosomal RNA [K14278]
123568556: U4 spliceosomal RNA [K14278]
123570682: U4 spliceosomal RNA [K14278]
123571553: U4 spliceosomal RNA [K14278]
123575063: U4 spliceosomal RNA [K14278]
123572722: U4 spliceosomal RNA [K14278]
123567840: U4 spliceosomal RNA [K14278]
123575060: U4 spliceosomal RNA [K14278]
123574339: U4 spliceosomal RNA [K14278]
123568555: U4 spliceosomal RNA [K14278]
123570689: U4 spliceosomal RNA [K14278]
123572146: U4 spliceosomal RNA [K14278]
123572148: U4 spliceosomal RNA [K14278]
123567846: U5 spliceosomal RNA [K14279]
123575065: U5 spliceosomal RNA [K14279]
123570739: U5 spliceosomal RNA [K14279]
123575066: U5 spliceosomal RNA [K14279]
123571556: U5 spliceosomal RNA [K14279]
123569340: U6 spliceosomal RNA [K14280]
123573137: U6 spliceosomal RNA [K14280]
123569935: U6 spliceosomal RNA [K14280]
123568133: U6 spliceosomal RNA [K14280]
123571562: U6 spliceosomal RNA [K14280]
123573708: U6 spliceosomal RNA [K14280]
123568562: U6 spliceosomal RNA [K14280]
123570155: U6 spliceosomal RNA [K14280]
123571612: U6 spliceosomal RNA [K14280]
123570908: U6 spliceosomal RNA [K14280]
123573745: U6 spliceosomal RNA [K14280]
123570935: U6 spliceosomal RNA [K14280]
123574799: U6 spliceosomal RNA [K14280]
123567409: U6 spliceosomal RNA [K14280]
123571950: U6 spliceosomal RNA [K14280]
123571431: U6 spliceosomal RNA [K14280]
123569573: U6 spliceosomal RNA [K14280]
123567317: U6 spliceosomal RNA [K14280]
123573713: U6 spliceosomal RNA [K14280]
123571418: U6 spliceosomal RNA [K14280]
123567739: U6 spliceosomal RNA [K14280]
123573735: U6 spliceosomal RNA [K14280]
123574771: U6 spliceosomal RNA [K14280]
123573751: U6 spliceosomal RNA [K14280]
123574729: U6 spliceosomal RNA [K14280]
123568230: U6 spliceosomal RNA [K14280]
123574189: U6 spliceosomal RNA [K14280]
123574735: U6 spliceosomal RNA [K14280]
123569003: U6 spliceosomal RNA [K14280]
123572729: U6 spliceosomal RNA [K14280]
123567847: U6 spliceosomal RNA [K14280]
123567400: U6 spliceosomal RNA [K14280]
123570151: U6 spliceosomal RNA [K14280]
123570408: U6 spliceosomal RNA [K14280]
123572553: U6 spliceosomal RNA [K14280]
123567401: U6 spliceosomal RNA [K14280]
123569320: U6 spliceosomal RNA [K14280]
123571560: U6 spliceosomal RNA [K14280]
123570820: U6 spliceosomal RNA [K14280]
123573149: U6 spliceosomal RNA [K14280]
123568223: U6 spliceosomal RNA [K14280]
123568227: U6 spliceosomal RNA [K14280]
123567403: U6 spliceosomal RNA [K14280]
123567047: U6 spliceosomal RNA [K14280]
123567051: U6 spliceosomal RNA [K14280]
123571955: U6 spliceosomal RNA [K14280]
123567743: U6 spliceosomal RNA [K14280]
123569682: U6 spliceosomal RNA [K14280]
123567046: U6 spliceosomal RNA [K14280]
123568563: U6 spliceosomal RNA [K14280]
123567849: U6 spliceosomal RNA [K14280]
123567052: U6 spliceosomal RNA [K14280]
123570154: U6 spliceosomal RNA [K14280]
DDX46 (102119871): probable ATP-dependent RNA helicase DDX46 isoform X2 [K12811; EC 5.6.2.7]
102146061: LOW QUALITY PROTEIN: probable ATP-dependent RNA helicase DDX46 [K12811; EC 5.6.2.7]
DDX39B (101865332): spliceosome RNA helicase DDX39B [K12812; EC 5.6.2.7]
DHX16 (102133544): pre-mRNA-splicing factor ATP-dependent RNA helicase DHX16 [K12813; EC 5.6.2.6]
DHX38 (102133780): pre-mRNA-splicing factor ATP-dependent RNA helicase PRP16 isoform X2 [K12815; EC 5.6.2.6]
CDC40 (102144899): pre-mRNA-processing factor 17 [K12816]
PRPF18 (102129018): pre-mRNA-splicing factor 18 isoform X1 [K12817]
DHX8 (102126054): ATP-dependent RNA helicase DHX8 isoform X1 [K12818; EC 5.6.2.6]
SLU7 (101925694): pre-mRNA-splicing factor SLU7 [K12819]
DHX15 (101864809): ATP-dependent RNA helicase DHX15 isoform X1 [K12820; EC 5.6.2.6]
SNRPB (102133511): small nuclear ribonucleoprotein-associated proteins B and B' isoform X1 [K11086]
SNRPD1 (101867191): small nuclear ribonucleoprotein Sm D1 [K11087]
102122732: small nuclear ribonucleoprotein Sm D2-like [K11096]
102133287: small nuclear ribonucleoprotein Sm D2-like [K11096]
135964968: small nuclear ribonucleoprotein Sm D2-like [K11096]
102120294: small nuclear ribonucleoprotein Sm D2-like [K11096]
SNRPD2 (102124807): small nuclear ribonucleoprotein Sm D2 isoform X1 [K11096]
SNRPD3 (101925580): small nuclear ribonucleoprotein Sm D3 [K11088]
107129463: small nuclear ribonucleoprotein E-like [K11097]
SNRPE (102117759): small nuclear ribonucleoprotein E isoform X4 [K11097]
123569497: small nuclear ribonucleoprotein E-like [K11097]
107128331: small nuclear ribonucleoprotein E-like [K11097]
123574065: LOW QUALITY PROTEIN: small nuclear ribonucleoprotein E-like [K11097]
123574713: small nuclear ribonucleoprotein E-like [K11097]
102141572: small nuclear ribonucleoprotein F-like [K11098]
SNRPF (102146659): small nuclear ribonucleoprotein F isoform X1 [K11098]
SNRPG (102147308): small nuclear ribonucleoprotein G isoform X5 [K11099]
107127486: putative small nuclear ribonucleoprotein G-like protein 15 [K11099]
107127594: small nuclear ribonucleoprotein G-like [K11099]
107127749: small nuclear ribonucleoprotein G-like [K11099]
107129786: small nuclear ribonucleoprotein G-like [K11099]
107129287: small nuclear ribonucleoprotein G-like [K11099]
107127045: small nuclear ribonucleoprotein G-like [K11099]
107128806: small nuclear ribonucleoprotein G-like [K11099]
SNRNP70 (101866590): U1 small nuclear ribonucleoprotein 70 kDa isoform X2 [K11093]
SNRPA (101864876): U1 small nuclear ribonucleoprotein A [K11091]
135970971: U1 small nuclear ribonucleoprotein C [K11095]
101925312: U1 small nuclear ribonucleoprotein C [K11095]
102135705: U1 small nuclear ribonucleoprotein C-like [K11095]
SNRPC (102133662): U1 small nuclear ribonucleoprotein C isoform X3 [K11095]
PRPF40B (101926040): pre-mRNA-processing factor 40 homolog B isoform X5 [K12821]
PRPF40A (102120501): pre-mRNA-processing factor 40 homolog A isoform X2 [K12821]
RBM25 (101864821): RNA-binding protein 25 [K12822]
DDX5 (101926602): probable ATP-dependent RNA helicase DDX5 isoform X2 [K12823; EC 5.6.2.7]
TCERG1 (101866694): transcription elongation regulator 1 isoform X1 [K12824]
FUS (101925561): RNA-binding protein FUS isoform X1 [K13098]
SNRPA1 (101925415): U2 small nuclear ribonucleoprotein A' [K11092]
SNRPB2 (101865927): U2 small nuclear ribonucleoprotein B'' [K11094]
SF3A1 (102124419): splicing factor 3A subunit 1 [K12825]
SF3A2 (102143350): splicing factor 3A subunit 2 [K12826]
SF3A3 (101865812): splicing factor 3A subunit 3 isoform X1 [K12827]
SF3B1 (101925246): splicing factor 3B subunit 1 isoform X1 [K12828]
SF3B2 (102140148): splicing factor 3B subunit 2 isoform X1 [K12829]
SF3B3 (102126250): splicing factor 3B subunit 3 [K12830]
SF3B4 (102142397): splicing factor 3B subunit 4 [K12831]
SF3B5 (102145646): splicing factor 3B subunit 5 [K12832]
SF3B6 (102139021): splicing factor 3B subunit 6 [K12833]
PHF5A (102124798): PHD finger-like domain-containing protein 5A [K12834]
DDX42 (102138066): ATP-dependent RNA helicase DDX42 isoform X1 [K12835; EC 5.6.2.7]
U2AF1 (102146265): splicing factor U2AF 35 kDa subunit isoform X1 [K12836]
U2AF1L4 (102147005): splicing factor U2AF 26 kDa subunit isoform X1 [K12836]
U2AF2 (102140484): splicing factor U2AF 65 kDa subunit isoform X1 [K12837]
PUF60 (102133738): poly(U)-binding-splicing factor PUF60 isoform X3 [K12838]
SMNDC1 (102135509): survival of motor neuron-related-splicing factor 30 isoform X1 [K12839]
RBM17 (102124264): splicing factor 45 [K12840]
CHERP (102144625): calcium homeostasis endoplasmic reticulum protein isoform X2 [K12841]
U2SURP (102146372): U2 snRNP-associated SURP motif-containing protein isoform X1 [K12842]
102123115: retinitis pigmentosa 9 protein [K19604]
102126745: retinitis pigmentosa 9 protein-like [K19604]
LSM2 (102144654): U6 snRNA-associated Sm-like protein LSm2 isoform X1 [K12621]
LSM3 (102146040): U6 snRNA-associated Sm-like protein LSm3 [K12622]
LSM4 (102115467): U6 snRNA-associated Sm-like protein LSm4 [K12623]
123573880: U6 snRNA-associated Sm-like protein LSm5 [K12624]
LSM5 (102123507): U6 snRNA-associated Sm-like protein LSm5 isoform X2 [K12624]
LSM6 (102141461): U6 snRNA-associated Sm-like protein LSm6 [K12625]
LSM7 (102145754): U6 snRNA-associated Sm-like protein LSm7 [K12626]
LSM8 (101865271): LSM8 homolog, U6 small nuclear RNA associated [K12627]
PRPF3 (102130530): U4/U6 small nuclear ribonucleoprotein Prp3 isoform X1 [K12843]
PRPF4 (102136784): U4/U6 small nuclear ribonucleoprotein Prp4 isoform X1 [K12662]
PPIH (102119401): peptidyl-prolyl cis-trans isomerase H isoform X2 [K09567; EC 5.2.1.8]
PRPF31 (102122750): U4/U6 small nuclear ribonucleoprotein Prp31 [K12844]
SNU13 (101926085): NHP2-like protein 1 isoform X1 [K12845]
SNRNP27 (102123803): U4/U6.U5 small nuclear ribonucleoprotein 27 kDa protein [K12846]
USP39 (101866251): ubiquitin carboxyl-terminal hydrolase 39 isoform X1 [K12847]
SART1 (101926477): U4/U6.U5 tri-snRNP-associated protein 1 isoform X1 [K11984]
ZMAT2 (102135579): zinc finger matrin-type protein 2 [K12848]
PRPF38A (102116944): pre-mRNA-splicing factor 38A [K12849]
PRPF38B (101926207): pre-mRNA-splicing factor 38B isoform X1 [K12850]
EFTUD2 (102125298): 116 kDa U5 small nuclear ribonucleoprotein component isoform X1 [K12852]
SNRNP200 (102120756): U5 small nuclear ribonucleoprotein 200 kDa helicase [K12854; EC 5.6.2.6]
PRPF6 (101866799): pre-mRNA-processing factor 6 isoform X1 [K12855]
PRPF8 (101925827): pre-mRNA-processing-splicing factor 8 [K12856]
SNRNP40 (101865580): U5 small nuclear ribonucleoprotein 40 kDa protein [K12857]
DDX23 (102118316): probable ATP-dependent RNA helicase DDX23 [K12858; EC 5.6.2.7]
TXNL4A (102128385): thioredoxin-like protein 4A isoform X1 [K12859]
PRPF19 (101865004): pre-mRNA-processing factor 19 isoform X1 [K10599; EC 2.3.2.27]
CDC5L (101926358): cell division cycle 5-like protein [K12860]
BCAS2 (101865363): pre-mRNA-splicing factor SPF27 [K12861]
PLRG1 (101866020): pleiotropic regulator 1 isoform X1 [K12862]
CWC15 (102143167): spliceosome-associated protein CWC15 homolog [K12863]
CTNNBL1 (102120581): beta-catenin-like protein 1 [K12864]
HSPA6 (102143176): LOW QUALITY PROTEIN: heat shock 70 kDa protein 6 [K03283]
HSPA1A (101925240): heat shock 70 kDa protein 1A [K03283]
HSPA8 (102131294): heat shock cognate 71 kDa protein [K03283]
HSPA1L (101926012): heat shock 70 kDa protein 1-like isoform X2 [K03283]
123572795: heat shock 70 kDa protein 1A [K03283]
PQBP1 (102138992): polyglutamine-binding protein 1 isoform X1 [K12865]
WBP11 (101865041): WW domain-binding protein 11 [K12866]
SNW1 (101864794): SNW domain-containing protein 1 isoform X1 [K06063]
XAB2 (102146263): pre-mRNA-splicing factor SYF1 [K12867]
SYF2 (102139055): pre-mRNA-splicing factor SYF2 isoform X1 [K12868]
CRNKL1 (102143486): crooked neck-like protein 1 [K12869]
ISY1 (102136056): pre-mRNA-splicing factor ISY1 homolog [K12870]
PPIL1 (101866933): peptidyl-prolyl cis-trans isomerase-like 1 [K12733; EC 5.2.1.8]
PPIE (101926324): peptidyl-prolyl cis-trans isomerase E isoform X2 [K09564; EC 5.2.1.8]
CCDC12 (102120187): coiled-coil domain-containing protein 12 [K12871]
RBM22 (102137387): pre-mRNA-splicing factor RBM22 [K12872]
BUD31 (102131361): protein BUD31 homolog isoform X1 [K12873]
AQR (101925864): RNA helicase aquarius isoform X1 [K12874]
ACIN1 (102140949): apoptotic chromatin condensation inducer in the nucleus isoform X1 [K12875]
EIF4A3 (101867456): eukaryotic initiation factor 4A-III [K13025; EC 5.6.2.7]
RBM8A (101867127): RNA-binding protein 8A isoform X2 [K12876]
MAGOHB (101925335): protein mago nashi homolog 2 [K12877]
MAGOH (101865937): protein mago nashi homolog [K12877]
THOC1 (101864817): THO complex subunit 1 [K12878]
THOC2 (102128304): THO complex subunit 2 isoform X5 [K12879]
THOC3 (102135093): THO complex subunit 3 isoform X2 [K12880]
ALYREF (102137569): THO complex subunit 4 [K12881]
NCBP1 (101865112): nuclear cap-binding protein subunit 1 isoform X1 [K12882]
NCBP2 (102119030): nuclear cap-binding protein subunit 2 isoform X1 [K12883]
NCBP2L (107128522): nuclear cap-binding protein subunit 2-like [K12883]
102117856: heterogeneous nuclear ribonucleoprotein A3-like [K12741]
102136910: heterogeneous nuclear ribonucleoprotein A1-like [K12741]
135965297: LOW QUALITY PROTEIN: heterogeneous nuclear ribonucleoprotein A1-like [K12741]
135970530: heterogeneous nuclear ribonucleoprotein A1-like [K12741]
102136413: heterogeneous nuclear ribonucleoprotein A1-like [K12741]
HNRNPA1 (101925993): heterogeneous nuclear ribonucleoprotein A1 isoform X1 [K12741]
102137490: heterogeneous nuclear ribonucleoprotein A1-like [K12741]
102116509: heterogeneous nuclear ribonucleoprotein A1-like [K12741]
HNRNPA1L2 (107127877): LOW QUALITY PROTEIN: heterogeneous nuclear ribonucleoprotein A1-like 2 [K12741]
102142924: LOW QUALITY PROTEIN: heterogeneous nuclear ribonucleoprotein A1-like [K12741]
135966198: heterogeneous nuclear ribonucleoprotein A3-like isoform X1 [K12741]
HNRNPA3 (102137867): heterogeneous nuclear ribonucleoprotein A3 isoform X1 [K12741]
135970029: heterogeneous nuclear ribonucleoproteins C1/C2-like [K12884]
135970096: heterogeneous nuclear ribonucleoproteins C1/C2-like [K12884]
HNRNPC (101925475): heterogeneous nuclear ribonucleoproteins C1/C2 isoform X2 [K12884]
102146883: heterogeneous nuclear ribonucleoproteins C1/C2-like [K12884]
RBMX (101864797): RNA-binding motif protein, X chromosome isoform X1 [K12885]
HNRNPK (101865058): heterogeneous nuclear ribonucleoprotein K isoform X1 [K12886]
102124966: LOW QUALITY PROTEIN: heterogeneous nuclear ribonucleoprotein K-like [K12886]
HNRNPM (102136432): heterogeneous nuclear ribonucleoprotein M isoform X7 [K12887]
HNRNPU (101926491): heterogeneous nuclear ribonucleoprotein U isoform X1 [K12888]
PCBP1 (101866394): poly(rC)-binding protein 1 [K12889]
102140385: serine/arginine-rich splicing factor 1-like [K12890]
SRSF1 (101865193): serine/arginine-rich splicing factor 1 isoform X4 [K12890]
107127417: serine/arginine-rich splicing factor 8-like [K12891]
SRSF8 (102145084): serine/arginine-rich splicing factor 8 [K12891]
SRSF2 (101926868): serine/arginine-rich splicing factor 2 [K12891]
SRSF3 (101926185): serine/arginine-rich splicing factor 3 [K12892]
SRSF4 (102122830): serine/arginine-rich splicing factor 4 [K12893]
SRSF6 (101926826): serine/arginine-rich splicing factor 6 [K12893]
SRSF5 (101926639): serine/arginine-rich splicing factor 5 isoform X1 [K12893]
SRSF7 (101865347): serine/arginine-rich splicing factor 7 isoform X2 [K12896]
SRSF9 (102121627): serine/arginine-rich splicing factor 9 [K21123]
TRA2A (102121646): transformer-2 protein homolog alpha isoform X1 [K12897]
TRA2B (101864908): transformer-2 protein homolog beta isoform X1 [K12897]
SRSF10 (101867180): serine/arginine-rich splicing factor 10 isoform X1 [K12900]
102141606: serine/arginine-rich splicing factor 10-like [K12900]

References
Wahl MC et al. The spliceosome: design principles of a dynamic RNP machine. Cell 136:701-18 (2009) doi:10.1016/j.cell.2009.02.009
Morris DP and Greenleaf AL. The splicing factor, Prp40, binds the phosphorylated carboxyl-terminal domain of RNA polymerase II. J Biol Chem 275:39935-43 (2000) doi:10.1074/jbc.M004118200
Chen YI et al. Proteomic analysis of in vivo-assembled pre-mRNA splicing complexes expands the catalog of participating factors. Nucleic Acids Res 35:3928-44 (2007) doi:10.1093/nar/gkm347
Ritchie DB et al. Spliceosome structure: piece by piece. Biochim Biophys Acta 1789:624-33 (2009) doi:10.1016/j.bbagrm.2009.08.010
